CTP biosynthesis via salvage pathway in Pseudidiomarina halophila

Class: Pyrimidine metabolism. Proteins placed by automatic annotation (unreviewed entries).

Sub-pathway: CTP from cytidine
Step 1 of 3: uridine/cytidine kinase (EC 2.7.1.48). Genes: CWI69_04930 (A0A432Y222)
  uridine + ATP = UMP + ADP + H(+) [RHEA:16825]
  cytidine + ATP = CMP + ADP + H(+) [RHEA:24674]
